FAD biosynthesis in Chitinophaga cymbidii

Class: Cofactor biosynthesis. Proteins placed by automatic annotation (unreviewed entries).

Sub-pathway: FAD from FMN
Step 1 of 1: FAD synthase (EC 2.7.7.2); riboflavin kinase (EC 2.7.1.26). Genes: ribF (CCY01nite_01220, A0A512RDU0)
  FMN + ATP + H(+) = FAD + diphosphate [RHEA:17237]
  riboflavin + ATP = FMN + ADP + H(+) [RHEA:14357]
